Organism: Porphyromonas asaccharolytica DSM 20707. Proteins placed by automatic annotation (unreviewed entries).

Other members. Genes: Poras_1288 (F4KM62)

Pathway: L-methionine biosynthesis via salvage pathway (amino-acid biosynthesis) in Porphyromonas asaccharolytica DSM 20707.
